A KEGG organism pathway
Organism: Allobaculum mucilyticum (Prokaryotes > Bacteria > other Bacillota > Allobaculum)
The steps and any description are KEGG's general ones. This genome's genes are matched to them by orthology.

[Reaction sequence 1 (genes listed for only part of it)]
1. D-Glyceraldehyde 3-phosphate + Pyruvate <=> 1-Deoxy-D-xylulose 5-phosphate. Pyruvate + D-Glyceraldehyde 3-phosphate <=> 1-Deoxy-D-xylulose 5-phosphate + CO2 (R05636, EC 2.2.1.7). Catalysed by 1-deoxy-D-xylulose-5-phosphate synthase: dxs (KWG62_00650).
2. 1-Deoxy-D-xylulose 5-phosphate => 2-C-Methyl-D-erythritol 4-phosphate. 2-C-Methyl-D-erythritol 4-phosphate + NADP+ <=> 1-Deoxy-D-xylulose 5-phosphate + NADPH + H+ (R05688, EC 1.1.1.267). Catalysed by 1-deoxy-D-xylulose-5-phosphate reductoisomerase: dxr (KWG62_04140).
3. 2-C-Methyl-D-erythritol 4-phosphate => 4-(Cytidine 5'-diphospho)-2-C-methyl-D-erythritol. 2-C-Methyl-D-erythritol 4-phosphate + CTP <=> 4-(Cytidine 5'-diphospho)-2-C-methyl-D-erythritol + Diphosphate (R05633, EC 2.7.7.60). Catalysed by 2-C-methyl-D-erythritol 4-phosphate cytidylyltransferase: ispD (KWG62_07570).
4. 4-(Cytidine 5'-diphospho)-2-C-methyl-D-erythritol => 2-Phospho-4-(cytidine 5'-diphospho)-2-C-methyl-D-erythritol. 4-(Cytidine 5'-diphospho)-2-C-methyl-D-erythritol + ATP <=> 2-Phospho-4-(cytidine 5'-diphospho)-2-C-methyl-D-erythritol + ADP (R05634, EC 2.7.1.148). Catalysed by 4-diphosphocytidyl-2-C-methyl-D-erythritol kinase: ispE (KWG62_06660).
5. 2-Phospho-4-(cytidine 5'-diphospho)-2-C-methyl-D-erythritol => 2-C-Methyl-D-erythritol 2,4-cyclodiphosphate. 2-Phospho-4-(cytidine 5'-diphospho)-2-C-methyl-D-erythritol <=> 2-C-Methyl-D-erythritol 2,4-cyclodiphosphate + CMP (R05637, EC 4.6.1.12). Catalysed by 2-C-methyl-D-erythritol 2,4-cyclodiphosphate synthase: ispF (KWG62_08520).
6. 2-C-Methyl-D-erythritol 2,4-cyclodiphosphate => 1-Hydroxy-2-methyl-2-butenyl 4-diphosphate. 2-C-Methyl-D-erythritol 2,4-cyclodiphosphate + 2 Reduced ferredoxin <=> 1-Hydroxy-2-methyl-2-butenyl 4-diphosphate + H2O + 2 Oxidized ferredoxin (R08689, EC 1.17.7.1). Catalysed by (E)-4-hydroxy-3-methylbut-2-enyl-diphosphate synthase: ispG (KWG62_07850). Alternatively: 1-Hydroxy-2-methyl-2-butenyl 4-diphosphate + H2O + Oxidized flavodoxin <=> 2-C-Methyl-D-erythritol 2,4-cyclodiphosphate + Reduced flavodoxin (R10859, EC 1.17.7.3). Catalysed by (E)-4-hydroxy-3-methylbut-2-enyl-diphosphate synthase: ispG.
7. 1-Hydroxy-2-methyl-2-butenyl 4-diphosphate => Isopentenyl diphosphate. 1-Hydroxy-2-methyl-2-butenyl 4-diphosphate + 2 Reduced ferredoxin + 2 H+ <=> Isopentenyl diphosphate + 2 Oxidized ferredoxin + H2O (R05884, EC 1.17.7.4). Catalysed by 4-hydroxy-3-methylbut-2-en-1-yl diphosphate reductase: ispH (KWG62_12840).
8. Isopentenyl diphosphate <=> Dimethylallyl diphosphate. Reaction R01123. No gene is listed for this step.

[Reaction sequence 2]
1. Dimethylallyl diphosphate + Isopentenyl diphosphate => Geranyl diphosphate. Dimethylallyl diphosphate + Isopentenyl diphosphate <=> Diphosphate + Geranyl diphosphate (R01658, EC 2.5.1.1). Catalysed by geranylgeranyl diphosphate synthase, type II: KWG62_00655.
2. Geranyl diphosphate + Isopentenyl diphosphate => trans,trans-Farnesyl diphosphate. Geranyl diphosphate + Isopentenyl diphosphate <=> Diphosphate + trans,trans-Farnesyl diphosphate (R02003, EC 2.5.1.10). Catalysed by geranylgeranyl diphosphate synthase, type II: KWG62_00655.
3. trans,trans-Farnesyl diphosphate + Isopentenyl diphosphate => Geranylgeranyl diphosphate. trans,trans-Farnesyl diphosphate + Isopentenyl diphosphate <=> Diphosphate + Geranylgeranyl diphosphate (R02061, EC 2.5.1.29). Catalysed by geranylgeranyl diphosphate synthase, type II: KWG62_00655.

[Further reactions]
Acetyl-CoA <=> Acetoacetyl-CoA. 2 Acetyl-CoA <=> CoA + Acetoacetyl-CoA (R00238, EC 2.3.1.9). Catalysed by acetyl-CoA C-acetyltransferase: KWG62_00860.
1-Hydroxy-2-methyl-2-butenyl 4-diphosphate => Dimethylallyl diphosphate. Dimethylallyl diphosphate + 2 Oxidized ferredoxin + H2O <=> 1-Hydroxy-2-methyl-2-butenyl 4-diphosphate + 2 Reduced ferredoxin + 2 H+ (R08210, EC 1.17.7.4). Catalysed by 4-hydroxy-3-methylbut-2-en-1-yl diphosphate reductase: ispH.
trans,trans-Farnesyl diphosphate => di-trans,poly-cis-Undecaprenyl diphosphate. trans,trans-Farnesyl diphosphate + 8 Isopentenyl diphosphate <=> di-trans,poly-cis-Undecaprenyl diphosphate + 8 Diphosphate (R06447, EC 2.5.1.31). Catalysed by undecaprenyl diphosphate synthase: KWG62_10680.

[Compounds on the reference map, across all species]
Pyruvate; Acetyl-CoA; D-Glyceraldehyde 3-phosphate; Isopentenyl diphosphate; Dimethylallyl diphosphate; Acetoacetyl-CoA; Geranyl diphosphate; Geranylgeranyl diphosphate; (S)-3-Hydroxy-3-methylglutaryl-CoA; (R)-Mevalonate; trans,trans-Farnesyl diphosphate; (R)-5-Phosphomevalonate; (2E,6E)-Farnesol; (R)-5-Diphosphomevalonate; all-trans-Hexaprenyl diphosphate; cis-1,4-Polyisoprene; 2-trans,6-trans-Farnesal; all-trans-Nonaprenyl diphosphate; all-trans-Octaprenyl diphosphate; all-trans-Heptaprenyl diphosphate; Protein C-terminal S-farnesyl-L-cysteine; di-trans,poly-cis-Undecaprenyl diphosphate; Protein C-terminal S-farnesyl-L-cysteine methyl ester; Phytyl diphosphate; ditrans,polycis-Polyprenyl diphosphate; Polyprenol; 2-C-Methyl-D-erythritol 4-phosphate; 4-(Cytidine 5'-diphospho)-2-C-methyl-D-erythritol; 2-Phospho-4-(cytidine 5'-diphospho)-2-C-methyl-D-erythritol; 1-Deoxy-D-xylulose 5-phosphate; 2-C-Methyl-D-erythritol 2,4-cyclodiphosphate; 1-Hydroxy-2-methyl-2-butenyl 4-diphosphate; Isoprene; 2-cis,6-trans-Farnesyl diphosphate; all-trans-Decaprenyl diphosphate; trans,octacis-Decaprenyl diphosphate; Farnesylcysteine; 2-cis,6-cis-Farnesyl diphosphate; tritrans,heptacis-Undecaprenyl diphosphate; trans,polycis-Polyprenyl diphosphate; S-Farnesyl protein; trans,trans-Farnesyl phosphate; Isopentenyl phosphate; (R)-Mevalonate 3-phosphate; (R)-Mevalonate 3,5-bisphosphate; trans-Anhydromevalonate 5-phosphate

Name of this pathway: Terpenoid backbone biosynthesis - Allobaculum mucilyticum
KEGG pathway amuo00900
Class: Metabolism > Metabolism of terpenoids and polyketides

Terpenoids, also known as isoprenoids, are a large class of natural products consisting of isoprene (C5) units. There are two biosynthetic pathways, the mevalonate pathway and the non-mevalonate pathway or the MEP/DOXP pathway, for the terpenoid building blocks: isopentenyl diphosphate (IPP) and dimethylallyl diphosphate (DMAPP). The action of prenyltransferases then generates higher-order building blocks: geranyl diphosphate (GPP), farsenyl diphosphate (FPP), and geranylgeranyl diphosphate (GGPP), which are the precursors of monoterpenoids (C10), sesquiterpenoids (C15), and diterpenoids (C20), respectively. Condensation of these building blocks gives rise to the precursors of sterols (C30) and carotenoids (C40). The MEP/DOXP pathway is absent in higher animals and fungi, but in green plants the MEP/DOXP and mevalonate pathways co-exist in separate cellular compartments. The MEP/DOXP pathway, operating in the plastids, is responsible for the formation of essential oil monoterpenes and linalyl acetate, some sesquiterpenes, diterpenes, and carotenoids and phytol. The mevalonate pathway, operating in the cytosol, gives rise to triterpenes, sterols, and most sesquiterpenes.

[Related pathways]
Glycolysis / Gluconeogenesis; Cysteine and methionine metabolism
